CMP-3-deoxy-D-manno-octulosonate biosynthesis in Microbulbifer aggregans

Class: Nucleotide-sugar biosynthesis. Proteins placed by automatic annotation (unreviewed entries).

Sub-pathway: CMP-3-deoxy-D-manno-octulosonate from 3-deoxy-D-manno-octulosonate and CTP
Step 1 of 1: 3-deoxy-manno-octulosonate cytidylyltransferase (EC 2.7.7.38). Genes: kdsB (AUP74_02462, A0A1C9W9M3)
  3-deoxy-alpha-D-manno-oct-2-ulosonate + CTP = CMP-3-deoxy-beta-D-manno-octulosonate + diphosphate [RHEA:23448]
